Organism: Lactuca sativa
Source: MapMan bin assignment (PLAZA 5.0)

Genes assigned to this bin (2):
- Lsat_1_v5_gn_5_23680
- Lsat_1_v5_gn_6_70560

MapMan bin: Cellular respiration > pyruvate oxidation > mitochondrial pyruvate dehydrogenase complex > regulation > pyruvate dehydrogenase kinase
Identifier: 2.2.1.4.1
Parent bin: Cellular respiration > pyruvate oxidation > mitochondrial pyruvate dehydrogenase complex > regulation
